MapMan bin: Cell wall organisation > hemicellulose > xylan > biosynthesis > xylosyltransferase activities > xylan beta-1,2-xylosyltransferase
Species: Oryza sativa ssp. japonica
Database: MapMan bin assignment (PLAZA 5.0)
Identifier: 21.2.2.1.3.4
Parent bin: Cell wall organisation > hemicellulose > xylan > biosynthesis > xylosyltransferase activities

Genes assigned to this bin (3):
- LOC4329203 (beta-1,2-xylosyltransferease XAX1-like)
- LOC4326078 (beta-1,2-xylosyltransferease XAX1-like)
- LOC9267972 (beta-1,2-xylosyltransferease XAX1-like)
